Organism: Oryza rufipogon
Source: OrufipogonCyc enzyme list, placed on PMN pathways by enzyme name (computationally predicted pathway/genome database)

Reaction steps:
1. L-quinate + (E)-4-coumaroyl-CoA => trans-5-O-(4-coumaroyl)-D-quinate + coenzyme A (EC 2.3.1.133)
   enzyme: hydroxycinnamoyl-CoA quinate hydroxycinnamoyltransferase, encoded by ORUFI07G06020
2. shikimate + (E)-4-coumaroyl-CoA => 4-coumaroylshikimate + coenzyme A (EC 2.3.1.133)
   enzyme: shikimate O-hydroxycinnamoyltransferase, encoded by ORUFI06G05670, ORUFI02G25250, ORUFI11G04940, ORUFI04G19120, ORUFI08G00910, ORUFI08G06710, ORUFI08G10400, ORUFI08G24820, ORUFI08G26270, ORUFI08G26690
3. 4-coumaroylshikimate + NADPH + dioxygen + H+ => 5-O-caffeoylshikimate + NADP+ + H2O (EC 1.14.13.36)
   enzyme: p-coumaroyl ester 3'-hydroxylase, encoded by ORUFI10G05080, ORUFI10G09640, ORUFI07G13090, ORUFI05G22590
4. 5-O-caffeoylshikimate + coenzyme A => (E)-caffeoyl-CoA + shikimate (EC 2.3.1)
   enzyme: caffeoyl-CoA:shikimate O-(hydroxycinnamoyl)transferase, encoded by ORUFI07G02500, ORUFI01G40970, ORUFI05G19760
5. H+ + trans-5-O-(4-coumaroyl)-D-quinate + dioxygen + NADPH => chlorogenate + H2O + NADP+ (EC 1.14.13.36)
   enzyme: trans-5-O-(4-coumaroyl)-D-quinate,NADPH:oxygen oxidoreductase (3-hydroxylating), encoded by ORUFI10G05080, ORUFI10G09640, ORUFI05G22590
   follows step 1
6. chlorogenate + coenzyme A <=> (E)-caffeoyl-CoA + L-quinate (EC 2.3.1)
   no enzyme is linked to this step in the database
7. S-adenosyl-L-methionine + (E)-caffeoyl-CoA => H+ + feruloyl-CoA + S-adenosyl-L-homocysteine (EC 2.1.1.104)
   enzyme: caffeoyl-CoA O-methyltransferase, encoded by ORUFI09G15220, ORUFI08G03560, ORUFI08G21570, ORUFI08G21580, ORUFI06G04380
   follows step 4

Genes (23): ORUFI07G06020, ORUFI06G05670, ORUFI02G25250, ORUFI11G04940, ORUFI04G19120, ORUFI08G00910, ORUFI08G06710, ORUFI08G10400, ORUFI08G24820, ORUFI08G26270, ORUFI08G26690, ORUFI10G05080, ORUFI10G09640, ORUFI07G13090, ORUFI05G22590, ORUFI07G02500, ORUFI01G40970, ORUFI05G19760, ORUFI09G15220, ORUFI08G03560, ORUFI08G21570, ORUFI08G21580, ORUFI06G04380

Pathway name: chlorogenic acid biosynthesis I

Identifier: PWY-6039
Pathway class: Cinnamate Biosynthesis
Linked pathways: (E)-4-coumaroyl-CoA -> phenylpropanoid biosynthesis, initial reactions
Evidence in the reference record: computational

Summary (from the reference record of this pathway):
Chlorogenic acids (CGAs) are a group of soluble phenolic compounds that are produced by a variety of plants, including Coffea canephora (robusta coffee). CGAs include esters formed between certain hydroxycinnamic acids and quinate or its derivative shikimate. The most common CGA compound is 5-caffeoylquinate (5-CQA) [PMID 17333503]. Other main groups of CGAs identified in green coffee beans include other CQA isomers, as well as dicaffeoylquinic and feruloylquinic acid isomers [PMID 12861362]. CGAs fulfil various physiological roles in plants. For example, they are known to be involved in the protection of plants from abiotic stresses such as UV damage and in increased resistance to bacterial infections [PMID 15107863]. Biosynthesis of 5-CQA can be catalyzed by the cytochrome P450 enzyme, CYP98A36. However, that enzyme can only hydroxylate the chlorogenic acid precursor 4-coumaroyl quinate. Another enzyme, CYP98A35, is able to metabolize both 4-coumaroyl quinate and 4-coumaroylshikimate with the same efficiency. CGA biosynthesis and accumulation occurred mainly in the shoot tip and in the phloem of the vascular bundles. The biosynthetic activity of chlorogenic acids was clearly reduced in ripening and ripe seeds, especially in Coffea canephora [PMID 18069248]. An alternate pathway for CGA biosynthesis is described in chlorogenic acid biosynthesis II.
